IMP biosynthesis via salvage pathway in Colwellia demingiae

Class: Purine metabolism. Proteins placed by automatic annotation (unreviewed entries).

Sub-pathway: IMP from hypoxanthine
Step 1 of 1: hypoxanthine phosphoribosyltransferase (EC 2.4.2.8). Genes: hpt (ESZ36_02445, A0A5C6QSV1)
  GMP + diphosphate = guanine + 5-phospho-alpha-D-ribose 1-diphosphate [RHEA:25424]
  IMP + diphosphate = hypoxanthine + 5-phospho-alpha-D-ribose 1-diphosphate [RHEA:17973]
